Organism: Methanosalsum zhilinae DSM 4017, genome GCF_000217995.1 (Euryarchaeota); 4 of 4 orthologous groups of one pathway present.

- ProB, Glutamate 5-kinase (COG0263; EC 2.7.2.11): MZHIL_RS09085 (WP_013899079.1, 375 aa)
- ProA, Gamma-glutamyl phosphate reductase (COG0014; EC 1.2.1.41): MZHIL_RS09090 (WP_048815566.1, 456 aa)
- ProC, Pyrroline-5-carboxylate reductase (COG0345; EC 1.5.1.2): MZHIL_RS09100 (WP_013899082.1, 278 aa)
- OCDMu, Ornithine cyclodeaminase (COG2423; EC 4.3.1.12): MZHIL_RS07930 (WP_048815686.1, 326 aa)

Pathway or system: Proline biosynthesis.
